Organism: Oceanobacillus picturae. Proteins placed by automatic annotation (unreviewed entries).

Sub-pathway: spermidine from putrescine
Step 1 of 1: spermidine synthase (EC 2.5.1.16). Genes: speE_1 (BN988_00058, W9A817), speE_2 (BN988_03678, W9AR86)
  S-adenosyl 3-(methylsulfanyl)propylamine + putrescine = S-methyl-5'-thioadenosine + spermidine + H(+) [RHEA:12721]

Pathway: spermidine biosynthesis (amine and polyamine biosynthesis) in Oceanobacillus picturae.
